Protein modification > phosphorylation > protein serine/threonine phosphatase superfamily > PPP Fe-Zn-dependent phosphatase families > PP5-class phosphatase
Schrenkiella parvula, MapMan bin assignment (PLAZA 5.0)

Identifier: 18.4.25.1.4
Parent bin: Protein modification > phosphorylation > protein serine/threonine phosphatase superfamily > PPP Fe-Zn-dependent phosphatase families

Genes assigned to this bin (1):
- Sp4g24930
